A KEGG organism pathway
Organism: Dissulfurispira thermophila (Prokaryotes > Bacteria > Nitrospirota > Dissulfurispira)
Genes are placed on KEGG's reference pathway by orthology. The organism may not use every step.

[Reaction sequence 1]
(1) L-Aspartate => Iminoaspartate. L-Aspartate + Oxygen <=> Iminoaspartate + Hydrogen peroxide (R00481, EC 1.4.3.16). Catalysed by L-aspartate oxidase: nadB (JZK55_03030).
(2) Iminoaspartate => Quinolinate. Quinolinate + 2 H2O + Orthophosphate <=> Iminoaspartate + Glycerone phosphate (R04292, EC 2.5.1.72). Catalysed by quinolinate synthase: nadA (JZK55_10380).
(3) Quinolinate => Nicotinate D-ribonucleotide. Nicotinate D-ribonucleotide + Diphosphate + CO2 <=> Quinolinate + 5-Phospho-alpha-D-ribose 1-diphosphate (R03348, EC 2.4.2.19). Catalysed by nicotinate-nucleotide pyrophosphorylase (carboxylating): nadC (JZK55_13200).
(4) Nicotinate D-ribonucleotide <=> Deamino-NAD+. ATP + Nicotinate D-ribonucleotide <=> Diphosphate + Deamino-NAD+ (R03005, EC 2.7.7.18). Catalysed by nicotinate-nucleotide adenylyltransferase: nadD (JZK55_20100).
(5) Deamino-NAD+ => NAD+. ATP + Deamino-NAD+ + L-Glutamine + H2O <=> AMP + Diphosphate + NAD+ + L-Glutamate (R00257, EC 6.3.5.1). Catalysed by NAD+ synthase (glutamine-hydrolysing): JZK55_15480.

[Further reactions]
* Nicotinate D-ribonucleotide <=> Nicotinate. Nicotinate D-ribonucleotide + Diphosphate + ADP + Orthophosphate <=> Nicotinate + 5-Phospho-alpha-D-ribose 1-diphosphate + ATP + H2O + H+ (R01724, EC 6.3.4.21). Catalysed by nicotinate phosphoribosyltransferase: JZK55_12740.
* Nicotinate D-ribonucleotide => Nicotinate D-ribonucleoside. Nicotinate D-ribonucleotide + H2O <=> Nicotinate D-ribonucleoside + Orthophosphate (R03346, EC 3.1.3.5). Catalysed by 5'/3'-nucleotidase: surE (JZK55_22520).
* Deamino-NAD+ => Nicotinate D-ribonucleotide. Deamino-NAD+ + H2O <=> AMP + Nicotinate D-ribonucleotide (R03004, EC 3.6.1.9). Catalysed by nucleoside triphosphate diphosphatase: JZK55_03910.
* NAD+ => Nicotinamide D-ribonucleotide. NAD+ + H2O <=> AMP + Nicotinamide D-ribonucleotide (R00103, EC 3.6.1.9). Catalysed by nucleoside triphosphate diphosphatase: JZK55_03910.
* Nicotinamide D-ribonucleotide <=> NAD+. ATP + Nicotinamide D-ribonucleotide <=> Diphosphate + NAD+ (R00137, EC 2.7.7.18). Catalysed by nicotinate-nucleotide adenylyltransferase: nadD.
* NAD+ => NADP+. ATP + NAD+ <=> ADP + NADP+ (R00104, EC 2.7.1.23). Catalysed by NAD+ kinase: nadK (JZK55_18480).
* Nicotinamide D-ribonucleotide => Nicotinate D-ribonucleotide. Nicotinamide D-ribonucleotide + H2O <=> Nicotinate D-ribonucleotide + Ammonia (R02322, EC 3.5.1.42). Catalysed by nicotinamide-nucleotide amidase: JZK55_17400.
* Nicotinamide D-ribonucleotide => Nicotinamide-beta-riboside. Nicotinamide D-ribonucleotide + H2O <=> Nicotinamide-beta-riboside + Orthophosphate (R02323, EC 3.1.3.5). Catalysed by 5'/3'-nucleotidase: surE.

Name of this pathway: Nicotinate and nicotinamide metabolism - Dissulfurispira thermophila
KEGG pathway dtp00760
Class: Metabolism > Metabolism of cofactors and vitamins

[Modules complete in this genome]
* NAD biosynthesis, aspartate => quinolinate => NAD (M00115)
